One subsystem of Path2Models BMID000000141403, a genome-scale metabolic model of Burkholderia ambifaria (strain MC40-6): 3 reactions and 8 genes.
The model assigns no subsystems; reactions are grouped by the KEGG pathway of their KEGG reaction, so a group may be only a fragment of its pathway. Arrows are two-way because the pipeline did not curate directions.

1. retinol:NAD+ oxidoreductase, EC 1.1.1.1, 1.1.1.105
   H(+) + NADH(2-) + retinal ⇌ all-trans-retinol + NAD(+)  (intracellular)
   Genes: BamMC406_1680 or BamMC406_3919 or BamMC406_4279 or BamMC406_4330 or BamMC406_6016 or BamMC406_6148
   KEGG R02124

2. retinol: NADP+ oxidoreductase, EC 1.1.1.-, 1.1.1.105, 1.1.1.300
   H(+) + retinal + NADPH ⇌ all-trans-retinol + NADP(+)  (intracellular)
   Genes: BamMC406_1680 or BamMC406_3919 or BamMC406_4279 or BamMC406_4330 or BamMC406_6016 or BamMC406_6148
   KEGG R08379

3. retinyl-palmitate palmitohydrolase, EC 3.1.1.-, 3.1.1.1, 3.1.1.13, 3.1.1.21, 3.1.1.3, 3.1.1.64
   H2O + all-trans-retinyl palmitate ⇌ H(+) + palmitate + all-trans-retinol  (intracellular)
   Genes: MetaCyc_GH38_4043_MONOMER or MetaCyc_GH38_2594_MONOMER
   KEGG R02368

Genes: BamMC406_1680, BamMC406_3919, BamMC406_4279, BamMC406_4330, BamMC406_6016, BamMC406_6148, MetaCyc_GH38_4043_MONOMER, MetaCyc_GH38_2594_MONOMER

Subsystem: Retinol metabolism